A KEGG organism pathway
Organism: Gordonia insulae (Prokaryotes > Bacteria > Actinomycetota > Gordonia)
Projected from a reference pathway through KEGG orthologs, so not all of it need apply to this organism.

Genes
htpG (D7316_01226): Chaperone protein HtpG [K04079]
D7316_00132: tRNA-Met [K14230]
D7316_04773: tRNA-Met [K14230]
D7316_05214: tRNA-Met [K14230]
dnaK_3 (D7316_04228): Chaperone protein DnaK [K04043]
groL2 (D7316_01537): 60 kDa chaperonin 2 [K04077; EC 5.6.1.7]
groL1 (D7316_02757): 60 kDa chaperonin 1 [K04077; EC 5.6.1.7]
groL (D7316_05129): 60 kDa chaperonin [K04077; EC 5.6.1.7]

Name of this pathway: Integrated stress response (ISR) signaling pathway - Gordonia insulae
KEGG pathway gom04156
Class: Cellular Processes > Cell growth and death
